Bacteriochlorophyll biosynthesis (light-independent) in Falsiroseomonas algicola

Class: Porphyrin-containing compound metabolism. Proteins placed by automatic annotation (unreviewed entries).

Member: ferredoxin:protochlorophyllide reductase (ATP-dependent) (EC 1.3.7.7). Genes: bchN (G3576_16070, A0A6M1LMF8), bchL (G3576_16055, A0A6M1LMV6), bchB (G3576_16065, A0A6M1LNE1)
  chlorophyllide a + oxidized 2[4Fe-4S]-[ferredoxin] + 2 ADP + 2 phosphate = protochlorophyllide a + reduced 2[4Fe-4S]-[ferredoxin] + 2 ATP + 2 H2O [RHEA:28202]
Member: magnesium-protoporphyrin IX monomethyl ester (oxidative) cyclase (EC 1.14.13.81). Genes: acsF (G3576_16020, A0A6M1LMF1)
  Mg-protoporphyrin IX 13-monomethyl ester + 3 NADPH + 3 O2 + 2 H(+) = 3,8-divinyl protochlorophyllide a + 3 NADP(+) + 5 H2O [RHEA:33235]
